MapMan bin: Secondary metabolism > phenolics > flavonoid biosynthesis > anthocyanidins > anthocyanidin reductase
Species: Magnolia biondii
Database: MapMan bin assignment (PLAZA 5.0)
Identifier: 9.2.2.10.3
Parent bin: Secondary metabolism > phenolics > flavonoid biosynthesis > anthocyanidins

Genes assigned to this bin (6):
- MBI02_g02470_MAGBIO
- MBI18_g03646_MAGBIO
- MBI18_g03647_MAGBIO
- MBI18_g03648_MAGBIO
- MBI18_g23394_MAGBIO
- MBI18_g47400_MAGBIO
